Pathway: Lysine biosynthesis - Myxococcus fulvus
KEGG pathway mfb00300
Organism: Myxococcus fulvus (Prokaryotes > Bacteria > Myxococcota > Myxococcus)
The steps and any description are KEGG's general ones. This genome's genes are matched to them by orthology.
Class: Metabolism > Amino acid metabolism

## Lysine biosynthesis, succinyl-DAP pathway, aspartate => lysine (module M00016, complete in this genome)
(1) L-Aspartate => 4-Phospho-L-aspartate. ATP + L-Aspartate <=> ADP + 4-Phospho-L-aspartate (R00480, EC 2.7.2.4). Catalysed by aspartate kinase: MFUL124B02_24295, MFUL124B02_29225; bifunctional aspartokinase / homoserine dehydrogenase 1: MFUL124B02_05700, MFUL124B02_14435.
(2) 4-Phospho-L-aspartate => L-Aspartate 4-semialdehyde. L-Aspartate 4-semialdehyde + Orthophosphate + NADP+ <=> 4-Phospho-L-aspartate + NADPH + H+ (R02291, EC 1.2.1.11). Catalysed by aspartate-semialdehyde dehydrogenase: MFUL124B02_16155, MFUL124B02_19010.
(3) L-Aspartate 4-semialdehyde => (2S,4S)-4-Hydroxy-2,3,4,5-tetrahydrodipicolinate. L-Aspartate 4-semialdehyde + Pyruvate <=> (2S,4S)-4-Hydroxy-2,3,4,5-tetrahydrodipicolinate + H2O (R10147, EC 4.3.3.7). Catalysed by 4-hydroxy-tetrahydrodipicolinate synthase: MFUL124B02_34500.
(4) (2S,4S)-4-Hydroxy-2,3,4,5-tetrahydrodipicolinate => 2,3,4,5-Tetrahydrodipicolinate. 2,3,4,5-Tetrahydrodipicolinate + NAD+ + H2O <=> (2S,4S)-4-Hydroxy-2,3,4,5-tetrahydrodipicolinate + NADH + H+ (R04198, EC 1.17.1.8). Catalysed by 4-hydroxy-tetrahydrodipicolinate reductase: MFUL124B02_34495. Alternatively: 2,3,4,5-Tetrahydrodipicolinate + NADP+ + H2O <=> (2S,4S)-4-Hydroxy-2,3,4,5-tetrahydrodipicolinate + NADPH + H+ (R04199, EC 1.17.1.8). Catalysed by 4-hydroxy-tetrahydrodipicolinate reductase: MFUL124B02_34495.
(5) 2,3,4,5-Tetrahydrodipicolinate => N-Succinyl-2-L-amino-6-oxoheptanedioate. Succinyl-CoA + 2,3,4,5-Tetrahydrodipicolinate + H2O <=> CoA + N-Succinyl-2-L-amino-6-oxoheptanedioate (R04365, EC 2.3.1.117). Catalysed by 2,3,4,5-tetrahydropyridine-2,6-dicarboxylate N-succinyltransferase: MFUL124B02_39210.
(6) N-Succinyl-2-L-amino-6-oxoheptanedioate <=> N-Succinyl-LL-2,6-diaminoheptanedioate. N-Succinyl-LL-2,6-diaminoheptanedioate + 2-Oxoglutarate <=> N-Succinyl-2-L-amino-6-oxoheptanedioate + L-Glutamate (R04475, EC 2.6.1.17). Catalysed by acetylornithine/N-succinyldiaminopimelate aminotransferase: MFUL124B02_13420, MFUL124B02_18795; N-succinyldiaminopimelate aminotransferase: MFUL124B02_22515, MFUL124B02_09250.
(7) N-Succinyl-LL-2,6-diaminoheptanedioate => LL-2,6-Diaminoheptanedioate. N-Succinyl-LL-2,6-diaminoheptanedioate + H2O <=> Succinate + LL-2,6-Diaminoheptanedioate (R02734, EC 3.5.1.18). Catalysed by succinyl-diaminopimelate desuccinylase: MFUL124B02_39190.
(8) LL-2,6-Diaminoheptanedioate <=> meso-2,6-Diaminoheptanedioate (R02735, EC 5.1.1.7). Catalysed by diaminopimelate epimerase: MFUL124B02_30255.
(9) meso-2,6-Diaminoheptanedioate => L-Lysine. meso-2,6-Diaminoheptanedioate <=> L-Lysine + CO2 (R00451, EC 4.1.1.20). Catalysed by diaminopimelate decarboxylase: MFUL124B02_34505, MFUL124B02_14990.

## Lysine biosynthesis, mediated by LysW, 2-aminoadipate => lysine (module M00031, partly present)
(1) L-2-Aminoadipate => LysW-gamma-L-alpha-aminoadipate. L-2-Aminoadipate + alpha-Aminoadipate carrier protein LysW + ATP <=> LysW-gamma-L-alpha-aminoadipate + ADP + Orthophosphate (R09775, EC 6.3.2.43). Catalysed by [lysine-biosynthesis-protein LysW]---L-2-aminoadipate ligase: MFUL124B02_07595.
(2) LysW-gamma-L-alpha-aminoadipate => LysW-gamma-L-alpha-aminoadipyl 6-phosphate. LysW-gamma-L-alpha-aminoadipate + ATP <=> LysW-gamma-L-alpha-aminoadipyl 6-phosphate + ADP (R09776, EC 2.7.2.17). Catalysed by [amino group carrier protein]-L-2-aminoadipate/L-glutamate 6-kinase: MFUL124B02_07575.
(3) LysW-gamma-L-alpha-aminoadipyl 6-phosphate => LysW-gamma-L-alpha-aminoadipate 6-semialdehyde. LysW-gamma-L-alpha-aminoadipyl 6-phosphate + NADPH + H+ <=> LysW-gamma-L-alpha-aminoadipate 6-semialdehyde + NADP+ + Orthophosphate (R09777, EC 1.2.1.103). Catalysed by [amino group carrier protein]-6-phospho-L-2-aminoadipate/5-phospho-L-glutamate reductase: MFUL124B02_30545, MFUL124B02_07590.
(4) LysW-gamma-L-alpha-aminoadipate 6-semialdehyde => LysW-gamma-L-lysine. Reaction R09778. No gene is listed for this step.
(5) LysW-gamma-L-lysine => L-Lysine. LysW-gamma-L-lysine + H2O <=> L-Lysine + alpha-Aminoadipate carrier protein LysW (R09779, EC 3.5.1.130). Catalysed by [amino group carrier protein]-lysine/ornithine hydrolase: MFUL124B02_07570.

## Further reactions
- 2-Oxoadipate <=> L-2-Aminoadipate. L-2-Aminoadipate + 2-Oxoglutarate <=> 2-Oxoadipate + L-Glutamate (R01939, EC 2.6.1.39). Catalysed by 2-aminoadipate transaminase: MFUL124B02_24110, MFUL124B02_01235.
- meso-2,6-Diaminoheptanedioate => UDP-N-acetylmuramoyl-L-alanyl-gamma-D-glutamyl-meso-2,6-diaminopimelate. ATP + UDP-N-acetylmuramoyl-L-alanyl-D-glutamate + meso-2,6-Diaminoheptanedioate <=> ADP + Orthophosphate + UDP-N-acetylmuramoyl-L-alanyl-gamma-D-glutamyl-meso-2,6-diaminopimelate (R02788, EC 6.3.2.13). Catalysed by UDP-N-acetylmuramoyl-L-alanyl-D-glutamate--2,6-diaminopimelate ligase: MFUL124B02_32675.
- UDP-N-acetylmuramoyl-L-alanyl-gamma-D-glutamyl-meso-2,6-diaminopimelate => UDP-N-acetylmuramoyl-L-alanyl-D-glutamyl-6-carboxy-L-lysyl-D-alanyl-D-alanine. ATP + UDP-N-acetylmuramoyl-L-alanyl-gamma-D-glutamyl-meso-2,6-diaminopimelate + D-Alanyl-D-alanine <=> ADP + Orthophosphate + UDP-N-acetylmuramoyl-L-alanyl-D-glutamyl-6-carboxy-L-lysyl-D-alanyl-D-alanine (R04617, EC 6.3.2.10). Catalysed by UDP-N-acetylmuramoyl-tripeptide--D-alanyl-D-alanine ligase: MFUL124B02_32670.
- L-Homoserine <=> L-Aspartate 4-semialdehyde. L-Homoserine + NAD+ <=> L-Aspartate 4-semialdehyde + NADH + H+ (R01773, EC 1.1.1.3). Catalysed by bifunctional aspartokinase / homoserine dehydrogenase 1: MFUL124B02_05700, MFUL124B02_14435.
- L-Homoserine <=> L-Aspartate 4-semialdehyde. L-Homoserine + NADP+ <=> L-Aspartate 4-semialdehyde + NADPH + H+ (R01775, EC 1.1.1.3). Catalysed by bifunctional aspartokinase / homoserine dehydrogenase 1: MFUL124B02_05700, MFUL124B02_14435.

## Other genes on the map
- MFUL124B02_27400: hypothetical protein [K05826]

## Modules complete in this genome
- Lysine biosynthesis, succinyl-DAP pathway, aspartate => lysine (M00016)
